EMBL GEMs Phycicoccus cremeus CGMCC 1 6963: Fatty Acid Degradation
Organism: Phycicoccus cremeus CGMCC 1 6963
3 reactions and 7 genes.
The model file names no subsystems; reactions are grouped by the subsystem or pathway that their identifiers have in BiGG, VMH, KEGG or MetaCyc, so a group may be only a fragment of its pathway.

1. Acyl-CoA dehydrogenase (butanoyl-CoA) (ACOAD1), EC 1.3.99.2
   Crotonoyl-CoA + H+ + NADH => Butanoyl-CoA + NAD+  (cytosol)
   Genes: WP_091755980.1 or WP_091761448.1 or WP_091761471.1 or WP_091761509.1

2. Acyl-CoA dehydrogenase (hexanoyl-CoA) (ACOAD2), EC 1.3.1.44
   H+ + Trans-Hex-2-enoyl-CoA + NADH => Hexanoyl-CoA (n-C6:0CoA) + NAD+  (cytosol)
   Genes: WP_091755980.1 or WP_091761471.1 or WP_091761509.1

3. Fatty acid  CoA ligase  tetradecanoate (FACOAL140)
   ATP + CoA + Tetradecanoate (n-C14:0) => AMP + Diphosphate + Tetradecanoyl-CoA (n-C14:0CoA)  (cytosol)
   Genes: WP_091757566.1 or WP_091758583.1 or WP_091759737.1

Genes: WP_091755980.1, WP_091761448.1, WP_091761471.1, WP_091761509.1, WP_091757566.1, WP_091758583.1, WP_091759737.1